Pathway: Photosynthesis - antenna proteins - Cornus florida (flowering dogwood)
KEGG pathway cflo00196
Organism: Cornus florida (flowering dogwood) (Eukaryotes > Plants > Eudicots > Dogwood family)
Derived from the reference map by orthology, which does not show that the pathway is active here.
Only part of this genome's gene assignments is listed here.
Class: Metabolism > Energy metabolism

## Genes
132308678: light-harvesting complex I chlorophyll a/b binding protein 3 [K08909]
132307739: light-harvesting complex II chlorophyll a/b binding protein 3 [K08914]
132273958: light-harvesting complex II chlorophyll a/b binding protein 5 [K08916]
132278545: light-harvesting complex II chlorophyll a/b binding protein 7 [K14172]
